Acetyl-CoA biosynthesis in Flavobacterium crassostreae

Class: Metabolic intermediate biosynthesis. Proteins placed by automatic annotation (unreviewed entries).

Sub-pathway: acetyl-CoA from acetate
Step 1 of 2: acetate kinase (EC 2.7.2.1). Genes: ackA (LPBF_01210, A0A1B9E9M7)
  acetate + ATP = acetyl phosphate + ADP [RHEA:11352]
Step 2 of 2: phosphate acetyltransferase (EC 2.3.1.8). Genes: LPBF_01215 (A0A1B9E9N1)
  acetyl-CoA + phosphate = acetyl phosphate + CoA [RHEA:19521]
